L-methionine biosynthesis via salvage pathway in Methylophaga thiooxydans DMS010

Class: Amino-acid biosynthesis. Proteins placed by automatic annotation (unreviewed entries).

Sub-pathway: L-methionine from S-methyl-5-thio-alpha-D-ribose 1-phosphate
Step 1 of 6: S-methyl-5-thioribose-1-phosphate isomerase (EC 5.3.1.23). Genes: mtnA (MDMS009_2468, C0N8A9)
  5-(methylsulfanyl)-alpha-D-ribose 1-phosphate = 5-(methylsulfanyl)-D-ribulose 1-phosphate [RHEA:19989]
  5-deoxy-alpha-D-ribose 1-phosphate = 5-deoxy-D-ribulose 1-phosphate [RHEA:61296]
